Pathway: Benzoate degradation - Roseateles depolymerans
KEGG pathway rdp00362
Organism: Roseateles depolymerans (Prokaryotes > Bacteria > Betaproteobacteria > Roseateles)
The steps and any description are KEGG's general ones. This genome's genes are matched to them by orthology.
Class: Metabolism > Xenobiotics biodegradation and metabolism

## Reactions
  Cyclohexane-1-carboxylate => trans-4-Hydroxycyclohexanecarboxylate. Cyclohexane-1-carboxylate + 2 Reduced ferredoxin + Oxygen + 2 H+ <=> trans-4-Hydroxycyclohexanecarboxylate + 2 Oxidized ferredoxin + H2O (R13327, EC 1.14.15.40). Catalysed by ferredoxin, 2Fe-2S: RD2015_2014.
  2-Hydroxymuconate <=> gamma-Oxalocrotonate (R03966, EC 5.3.2.6). Catalysed by 4-oxalocrotonate tautomerase: RD2015_3368, RD2015_4206.
  3-Oxoadipyl-CoA => Succinyl-CoA + Acetyl-CoA. Succinyl-CoA + Acetyl-CoA <=> CoA + 3-Oxoadipyl-CoA (R00829, EC 2.3.1.16, 2.3.1.174). Catalysed by acetyl-CoA acyltransferase: RD2015_1193, RD2015_1393; 3-oxoadipyl-CoA thiolase: RD2015_4470.
  3-Carboxy-cis,cis-muconate => 2-Carboxy-2,5-dihydro-5-oxofuran-2-acetate. 2-Carboxy-2,5-dihydro-5-oxofuran-2-acetate <=> 3-Carboxy-cis,cis-muconate (R03307, EC 5.5.1.2). Catalysed by 3-carboxy-cis,cis-muconate cycloisomerase: RD2015_1599.
  2-Carboxy-2,5-dihydro-5-oxofuran-2-acetate <=> 2-Oxo-2,3-dihydrofuran-5-acetate. 2-Carboxy-2,5-dihydro-5-oxofuran-2-acetate <=> 2-Oxo-2,3-dihydrofuran-5-acetate + CO2 (R03470, EC 4.1.1.44). Catalysed by 4-carboxymuconolactone decarboxylase: RD2015_2395.
  Pimeloyl-CoA => 6-Carboxyhex-2-enoyl-CoA. Pimeloyl-CoA + NAD+ <=> 6-Carboxyhex-2-enoyl-CoA + NADH + H+ (R05311, EC 1.3.1.62). Catalysed by pimeloyl-CoA dehydrogenase large subunit: RD2015_3582; pimeloyl-CoA dehydrogenase small subunit: RD2015_3583.
  3-Hydroxypimeloyl-CoA => 3-Oxopimeloyl-CoA. 3-Hydroxypimeloyl-CoA + NAD+ <=> 3-Oxopimeloyl-CoA + NADH + H+ (R05305, EC 1.1.1.35). Catalysed by 3-hydroxyacyl-CoA dehydrogenase: RD2015_1192, RD2015_1392.
  3-Oxopimeloyl-CoA => Glutaryl-CoA. 3-Oxopimeloyl-CoA + CoA <=> Glutaryl-CoA + Acetyl-CoA (R05586, EC 2.3.1.16). Catalysed by acetyl-CoA acyltransferase: RD2015_1193, RD2015_1393.
  Glutaryl-CoA => Crotonoyl-CoA. Glutaryl-CoA + Electron-transferring flavoprotein <=> Crotonoyl-CoA + Reduced electron-transferring flavoprotein + CO2 (R02488, EC 1.3.8.6). Catalysed by glutaryl-CoA dehydrogenase: RD2015_3676.
  Crotonoyl-CoA => (S)-3-Hydroxybutanoyl-CoA. (S)-3-Hydroxybutanoyl-CoA <=> Crotonoyl-CoA + H2O (R03026, EC 4.2.1.17). Catalysed by enoyl-CoA hydratase: RD2015_4068.
  (S)-3-Hydroxybutanoyl-CoA => Acetoacetyl-CoA. (S)-3-Hydroxybutanoyl-CoA + NADP+ <=> Acetoacetyl-CoA + NADPH + H+ (R01976, EC 1.1.1.157). Catalysed by 3-hydroxybutyryl-CoA dehydrogenase: RD2015_4472.
  Acetoacetyl-CoA => Acetyl-CoA. 2 Acetyl-CoA <=> CoA + Acetoacetyl-CoA (R00238, EC 2.3.1.16, 2.3.1.9). Catalysed by acetyl-CoA C-acetyltransferase: RD2015_1393, RD2015_1346, RD2015_829; acetyl-CoA acyltransferase: RD2015_1193, RD2015_1393.
